Organism: Faecalibacterium langellae. Proteins placed by automatic annotation (unreviewed entries).

Member: glucose-1-phosphate adenylyltransferase (EC 2.7.7.27). Genes: glgC (CGS46_05965, A0A2A6ZBA5)
  alpha-D-glucose 1-phosphate + ATP + H(+) = ADP-alpha-D-glucose + diphosphate [RHEA:12120]
Member: starch synthase (EC 2.4.1.21). Genes: glgA (CGS46_05975, A0A2A6ZBE0)
  [(1->4)-alpha-D-glucosyl](n) + ADP-alpha-D-glucose = [(1->4)-alpha-D-glucosyl](n+1) + ADP + H(+) [RHEA:18189]
Other members. Genes: glgB (CGS46_05960, A0A2A6ZBB5), CGS46_01260 (A0A2A6ZDW9)

Pathway: glycogen biosynthesis (glycan biosynthesis) in Faecalibacterium langellae.
